Transport reactions in the metabolic network rhea_SALTY of Salmonella typhimurium (strain LT2 / SGSC1412 / ATCC 700720)

- H(+) (translocated) [generic compartment 1] + glycolate [generic compartment 1] <=> H(+) (translocated) [generic compartment 2] + glycolate [generic compartment 2]. Genes: lldP
- H(+) (translocated) [generic compartment 1] + K(+) [generic compartment 2] <=> H(+) (translocated) [generic compartment 2] + K(+) [generic compartment 1]. Genes: ycgO
- H(+) (translocated) [generic compartment 1] + K(+) [generic compartment 1] <=> H(+) (translocated) [generic compartment 2] + K(+) [generic compartment 2]. Genes: kup
- H(+) (translocated) [generic compartment 1] + (S)-lactate [generic compartment 1] <=> H(+) (translocated) [generic compartment 2] + (S)-lactate [generic compartment 2]. Genes: lldP
- Mg(2+) [generic compartment 1] <=> Mg(2+) [generic compartment 2]. Genes: corA
- 3 H(+) (translocated) [generic compartment 1] + 2 Na(+) [generic compartment 2] <=> 3 H(+) (translocated) [generic compartment 2] + 2 Na(+) [generic compartment 1]. Genes: nhaB
- 2 H(+) (translocated) [generic compartment 1] + Na(+) [generic compartment 2] <=> 2 H(+) (translocated) [generic compartment 2] + Na(+) [generic compartment 1]. Genes: nhaA
- Ni(2+) [generic compartment 1] <=> Ni(2+) [generic compartment 2]. Genes: corA
- L-proline [generic compartment 1] + Na(+) [generic compartment 1] <=> L-proline [generic compartment 2] + Na(+) [generic compartment 2]. Genes: putP
- Na(+) [generic compartment 1] + L-serine [generic compartment 1] <=> Na(+) [generic compartment 2] + L-serine [generic compartment 2]. Genes: ygjU
- H(+) (translocated) [generic compartment 1] + L-serine [generic compartment 1] <=> H(+) (translocated) [generic compartment 2] + L-serine [generic compartment 2]. Genes: tdcC or THRP_SALTY
- L-threonine [generic compartment 1] + Na(+) [generic compartment 1] <=> L-threonine [generic compartment 2] + Na(+) [generic compartment 2]. Genes: ygjU
- H(+) (translocated) [generic compartment 1] + L-threonine [generic compartment 1] <=> H(+) (translocated) [generic compartment 2] + L-threonine [generic compartment 2]. Genes: tdcC or THRP_SALTY
- H(+) (translocated) [generic compartment 1] + Zn(2+) [generic compartment 2] <=> H(+) (translocated) [generic compartment 2] + Zn(2+) [generic compartment 1]. Genes: yiiP
- Zn(2+) [generic compartment 1] <=> Zn(2+) [generic compartment 2]. Genes: ygiE
- ABC-type Zn(2+) transporter: ADP [generic compartment 1] + Zn(2+) [generic compartment 1] + H(+) [generic compartment 1] + phosphate [generic compartment 1] <=> ATP [generic compartment 1] + Zn(2+) [generic compartment 2] + H2O [generic compartment 1]. Genes: znuC. EC 7.2.2.20
- H(+) (translocated) [generic compartment 1] + Zn(2+) [generic compartment 1] <=> H(+) (translocated) [generic compartment 2] + Zn(2+) [generic compartment 2]. Genes: STM1656
- fluoride [generic compartment 1] <=> fluoride [generic compartment 2]. Genes: crcB
- H(+) (translocated) [generic compartment 1] + L-phenylalanine [generic compartment 1] <=> H(+) (translocated) [generic compartment 2] + L-phenylalanine [generic compartment 2]. Genes: aroP
- H(+) (translocated) [generic compartment 1] + L-rhamnopyranose [generic compartment 1] <=> H(+) (translocated) [generic compartment 2] + L-rhamnopyranose [generic compartment 2]. Genes: rhaT
- H(+) (translocated) [generic compartment 1] + N-acetylneuraminate [generic compartment 1] <=> H(+) (translocated) [generic compartment 2] + N-acetylneuraminate [generic compartment 2]. Genes: nanT
- (R)-carnitine [generic compartment 1] + 4-(trimethylamino)butanoate [generic compartment 2] <=> (R)-carnitine [generic compartment 2] + 4-(trimethylamino)butanoate [generic compartment 1]. Genes: caiT
- H(+) (translocated) [generic compartment 1] + inosine [generic compartment 2] <=> H(+) (translocated) [generic compartment 2] + inosine [generic compartment 1]. Genes: yicM
- H(+) (translocated) [generic compartment 1] + guanosine [generic compartment 2] <=> H(+) (translocated) [generic compartment 2] + guanosine [generic compartment 1]. Genes: yicM
- beta-maltose [generic compartment 1] <=> beta-maltose [generic compartment 2]. Genes: lamB
- H(+) (translocated) [generic compartment 1] + L-tyrosine [generic compartment 1] <=> H(+) (translocated) [generic compartment 2] + L-tyrosine [generic compartment 2]. Genes: aroP
- H(+) (translocated) [generic compartment 1] + (R)-lactate [generic compartment 1] <=> H(+) (translocated) [generic compartment 2] + (R)-lactate [generic compartment 2]. Genes: lldP
- H(+) (translocated) [generic compartment 1] + 2-dehydro-3-deoxy-D-gluconate [generic compartment 1] <=> H(+) (translocated) [generic compartment 2] + 2-dehydro-3-deoxy-D-gluconate [generic compartment 2]. Genes: kdgT or STM0651
- melibiose [generic compartment 1] + Na(+) [generic compartment 1] <=> melibiose [generic compartment 2] + Na(+) [generic compartment 2]. Genes: melB
- melibiose [generic compartment 1] + Li(+) [generic compartment 1] <=> melibiose [generic compartment 2] + Li(+) [generic compartment 2]. Genes: melB
- H(+) (translocated) [generic compartment 1] + L-tryptophan [generic compartment 1] <=> H(+) (translocated) [generic compartment 2] + L-tryptophan [generic compartment 2]. Genes: aroP
- H(+) (translocated) [generic compartment 1] + melibiose [generic compartment 1] <=> H(+) (translocated) [generic compartment 2] + melibiose [generic compartment 2]. Genes: melB
- H(+) (translocated) [generic compartment 1] + L-leucine [generic compartment 2] <=> H(+) (translocated) [generic compartment 2] + L-leucine [generic compartment 1]. Genes: yeaS
- O-acetyl-L-serine [generic compartment 1] <=> O-acetyl-L-serine [generic compartment 2]. Genes: yfiK
- agmatine [generic compartment 1] + L-arginine [generic compartment 2] <=> agmatine [generic compartment 2] + L-arginine [generic compartment 1]. Genes: yjdE
- L-arginine [generic compartment 1] <=> L-arginine [generic compartment 2]. Genes: yggA
- biotin [generic compartment 1] <=> biotin [generic compartment 2]. Genes: yigM
- H(+) (translocated) [generic compartment 1] + Cd(2+) [generic compartment 2] <=> H(+) (translocated) [generic compartment 2] + Cd(2+) [generic compartment 1]. Genes: yiiP
- citrate [generic compartment 1] + 2 Na(+) [generic compartment 1] <=> citrate [generic compartment 2] + 2 Na(+) [generic compartment 2]. Genes: STM0057
- H(+) (translocated) [generic compartment 1] + 2 chloride [generic compartment 2] <=> H(+) (translocated) [generic compartment 2] + 2 chloride [generic compartment 1]. Genes: yadQ
- Co(2+) [generic compartment 1] <=> Co(2+) [generic compartment 2]. Genes: corA
- L-cysteine [generic compartment 1] <=> L-cysteine [generic compartment 2]. Genes: yfiK
- ethanolamine [generic compartment 1] <=> ethanolamine [generic compartment 2]. Genes: eutH
- Fe(2+) [generic compartment 1] <=> Fe(2+) [generic compartment 2]. Genes: bfr
- H(+) (translocated) [generic compartment 1] + Fe(2+) [generic compartment 2] <=> H(+) (translocated) [generic compartment 2] + Fe(2+) [generic compartment 1]. Genes: yiiP
